A KEGG organism pathway
Organism: Streptomyces graminofaciens (Prokaryotes > Bacteria > Actinomycetota > Streptomyces)
Derived from the reference map by orthology, which does not show that the pathway is active here.

## Reactions
UDP-glucose => UDP-glucuronate. UDP-glucose + H2O + 2 NAD+ <=> UDP-glucuronate + 2 NADH + 2 H+ (R00286, EC 1.1.1.22). Catalysed by UDPglucose 6-dehydrogenase: SGFS_050030.
beta-D-Glucuronoside => D-Glucuronate. H2O + beta-D-Glucuronoside <=> D-Glucuronate + Alcohol (R01478, EC 3.2.1.31). Catalysed by beta-glucuronidase: SGFS_027710.
L-Galactose => L-Galactono-1,4-lactone. L-Galactose + NAD+ <=> L-Galactono-1,4-lactone + NADH + H+ (R07675, EC 1.1.1.122). Catalysed by D-threo-aldose 1-dehydrogenase: SGFS_100420, SGFS_100660, SGFS_031960.
D-Glucuronolactone <=> D-Glucarate. D-Glucuronolactone + NAD+ + 2 H2O <=> D-Glucarate + NADH + H+ (R02957, EC 1.2.1.3). Catalysed by aldehyde dehydrogenase (NAD+): SGFS_090350, SGFS_098940, SGFS_003300, SGFS_103640, SGFS_046870, SGFS_068470, SGFS_081220.
D-Glucarate <=> 5-Dehydro-4-deoxy-D-glucarate. D-Glucarate <=> 5-Dehydro-4-deoxy-D-glucarate + H2O (R02752, EC 4.2.1.40). Catalysed by glucarate dehydratase: SGFS_014840, SGFS_015710.
5-Dehydro-4-deoxy-D-glucarate <=> 2,5-Dioxopentanoate. 5-Dehydro-4-deoxy-D-glucarate <=> 2,5-Dioxopentanoate + H2O + CO2 (R02279, EC 4.2.1.41). Catalysed by 5-dehydro-4-deoxyglucarate dehydratase: SGFS_014860, SGFS_015700, SGFS_087670.
2,5-Dioxopentanoate <=> 2-Oxoglutarate. 2,5-Dioxopentanoate + NADP+ + H2O <=> 2-Oxoglutarate + NADPH + H+ (R00264, EC 1.2.1.3). Catalysed by aldehyde dehydrogenase (NAD+): SGFS_090350, SGFS_098940, SGFS_003300, SGFS_103640, SGFS_046870, SGFS_068470, SGFS_081220.
D-Glucarate <=> 2-Dehydro-3-deoxy-D-glucarate. D-Glucarate <=> 2-Dehydro-3-deoxy-D-glucarate + H2O (R08056, EC 4.2.1.40). Catalysed by glucarate dehydratase: SGFS_014840, SGFS_015710.
D-Galacturonate => D-Galactaro-1,5-lactone. D-Galacturonate + NAD+ <=> D-Galactaro-1,5-lactone + NADH + H+ (R10841, EC 1.1.1.203). Catalysed by uronate dehydrogenase: SGFS_087660.

Name of this pathway: Ascorbate and aldarate metabolism - Streptomyces graminofaciens
KEGG pathway sgrf00053
Class: Metabolism > Carbohydrate metabolism
